Organism: Medicago truncatula
Source: MtruncatulaCyc table of 20230103 (computationally predicted pathway/genome database)

Reaction steps:
1. ATP + L-aspartate + ammonium => diphosphate + AMP + L-asparagine + H+ (EC 6.3.1.1)
   no enzyme is linked to this step in the database

Pathway name: L-asparagine biosynthesis II

Identifier: ASPARAGINESYN-PWY
Synonyms: L-asparagine - L-aspartate pathway
Pathway class: L-asparagine Biosynthesis
Part of: superpathway of L-asparagine biosynthesis
Evidence in the reference record: experimental
